A KEGG organism pathway
Organism: Myotis davidii (David's myotis) (Eukaryotes > Animals > Mammals > Chiroptera)
Genes are placed on KEGG's reference pathway by orthology. The organism may not use every step.

Reaction sequence 1:
(1) Tetrahydrofolate <=> 5,10-Methylenetetrahydrofolate. 5,10-Methylenetetrahydrofolate + Glycine + H2O <=> Tetrahydrofolate + L-Serine (R00945, EC 2.1.2.1). Catalysed by glycine hydroxymethyltransferase: SHMT1 (102763738), SHMT2 (102768703).
(2) 5,10-Methylenetetrahydrofolate <=> 5,10-Methenyltetrahydrofolate. 5,10-Methylenetetrahydrofolate + NADP+ <=> 5,10-Methenyltetrahydrofolate + NADPH (R01220, EC 1.5.1.5). Catalysed by methylenetetrahydrofolate dehydrogenase (NADP+) / methenyltetrahydrofolate cyclohydrolase / formyltetrahydrofolate synthetase: MTHFD1 (102757978). Alternatively: 5,10-Methylenetetrahydrofolate + NAD+ <=> 5,10-Methenyltetrahydrofolate + NADH (R01218, EC 1.5.1.15). Catalysed by methylenetetrahydrofolate dehydrogenase(NAD+) / 5,10-methenyltetrahydrofolate cyclohydrolase: MTHFD2 (102754790), MTHFD2L (102755341).
(3) 5,10-Methenyltetrahydrofolate <=> 10-Formyltetrahydrofolate. 5,10-Methenyltetrahydrofolate + H2O <=> 10-Formyltetrahydrofolate + H+ (R01655, EC 3.5.4.9). Catalysed by methylenetetrahydrofolate dehydrogenase (NADP+) / methenyltetrahydrofolate cyclohydrolase / formyltetrahydrofolate synthetase: MTHFD1; methylenetetrahydrofolate dehydrogenase(NAD+) / 5,10-methenyltetrahydrofolate cyclohydrolase: MTHFD2, MTHFD2L.
(4) 10-Formyltetrahydrofolate <=> Tetrahydrofolate. Tetrahydrofolate + Formate + ATP <=> ADP + Orthophosphate + 10-Formyltetrahydrofolate (R00943, EC 6.3.4.3). Catalysed by methylenetetrahydrofolate dehydrogenase (NADP+) / methenyltetrahydrofolate cyclohydrolase / formyltetrahydrofolate synthetase: MTHFD1; monofunctional C1-tetrahydrofolate synthase, mitochondrial: MTHFD1L (102765614).

Reaction sequence 2:
(1) L-Methionine => S-Adenosyl-L-methionine. Orthophosphate + Diphosphate + S-Adenosyl-L-methionine <=> ATP + L-Methionine + H2O (R00177, EC 2.5.1.6). Catalysed by S-adenosylmethionine synthetase: MAT2A (102761684), MAT2B (102763803), MAT1A (102774047).
(2) S-Adenosyl-L-methionine => S-Adenosyl-L-homocysteine. S-Adenosyl-L-methionine + DNA cytosine <=> S-Adenosyl-L-homocysteine + 5-Methylcytosine in DNA (R04858, EC 2.1.1.37). Catalysed by DNA (cytosine-5)-methyltransferase 1: DNMT1 (102767316); DNA (cytosine-5)-methyltransferase 3: 102755471.
(3) S-Adenosyl-L-homocysteine => L-Homocysteine. S-Adenosyl-L-homocysteine + H2O <=> Adenosine + L-Homocysteine (R00192, EC 3.13.2.1). Catalysed by adenosylhomocysteinase: AHCYL2 (102753707), AHCYL1 (102767489), AHCY (102767597).
(4) L-Serine + L-Homocysteine => L-Cystathionine. L-Serine + L-Homocysteine <=> L-Cystathionine + H2O (R01290, EC 4.2.1.22). Catalysed by cystathionine beta-synthase: CBS (102771679).

Reaction sequence 3:
(1) Choline => Betaine aldehyde. Choline + Acceptor <=> Betaine aldehyde + Reduced acceptor (R01025, EC 1.1.99.1). Catalysed by choline dehydrogenase: CHDH (102762687).
(2) Betaine aldehyde => Betaine. Betaine aldehyde + NAD+ + H2O <=> Betaine + NADH + 2 H+ (R02565, EC 1.2.1.8). Catalysed by aldehyde dehydrogenase family 7 member A1: ALDH7A1 (102754535). Alternatively: Betaine aldehyde + NADP+ + H2O <=> Betaine + NADPH + 2 H+ (R02566, EC 1.2.1.8). Catalysed by aldehyde dehydrogenase family 7 member A1: ALDH7A1.

Reaction sequence 4:
(1) Betaine => N,N-Dimethylglycine. Betaine + L-Homocysteine <=> N,N-Dimethylglycine + L-Methionine (R02821, EC 2.1.1.5). Catalysed by betaine-homocysteine S-methyltransferase: BHMT (102775016).
(2) N,N-Dimethylglycine => Sarcosine. N,N-Dimethylglycine + Tetrahydrofolate + Electron-transferring flavoprotein <=> Sarcosine + 5,10-Methylenetetrahydrofolate + Reduced electron-transferring flavoprotein (R01565, EC 1.5.8.4). Catalysed by dimethylglycine dehydrogenase: DMGDH (102758327).
(3) Sarcosine => Glycine. Sarcosine + Tetrahydrofolate + Electron-transferring flavoprotein <=> Glycine + 5,10-Methylenetetrahydrofolate + Reduced electron-transferring flavoprotein (R00611, EC 1.5.8.3). Catalysed by sarcosine dehydrogenase: SARDH (102763367).

Further reactions:
L-Cystathionine => L-Cysteine. L-Cystathionine + H2O <=> L-Cysteine + Ammonia + 2-Oxobutanoate (R01001, EC 4.4.1.1). Catalysed by cystathionine gamma-lyase: CTH (102766306).
5-Methyltetrahydrofolate <=> Tetrahydrofolate. 5-Methyltetrahydrofolate + L-Homocysteine <=> Tetrahydrofolate + L-Methionine (R00946, EC 2.1.1.13). Catalysed by 5-methyltetrahydrofolate--homocysteine methyltransferase: MTR (102765199).
Tetrahydrofolate <=> 5,10-Methylenetetrahydrofolate. [Protein]-S8-aminomethyldihydrolipoyllysine + Tetrahydrofolate <=> Dihydrolipoylprotein + 5,10-Methylenetetrahydrofolate + Ammonia (R04125, EC 2.1.2.10). Catalysed by glycine cleavage system T protein (aminomethyltransferase): AMT (102767893).
5,10-Methylenetetrahydrofolate => 5-Methyltetrahydrofolate. 5-Methyltetrahydrofolate + NADP+ <=> 5,10-Methylenetetrahydrofolate + NADPH + H+ (R01224, EC 1.5.1.53). Catalysed by methylenetetrahydrofolate reductase (NADPH): MTHFR (102764267).
5,10-Methylenetetrahydrofolate <=> Dihydrofolate. dUMP + 5,10-Methylenetetrahydrofolate <=> Dihydrofolate + dTMP (R02101, EC 2.1.1.45). Catalysed by thymidylate synthase: TYMS (102752837).
Dihydrofolate <=> Tetrahydrofolate. Tetrahydrofolate + NAD+ <=> Dihydrofolate + NADH + H+ (R00936, EC 1.5.1.3). Catalysed by dihydrofolate reductase: DHFR (102754864).
Dihydrofolate <=> Tetrahydrofolate. Tetrahydrofolate + NADP+ <=> Dihydrofolate + NADPH + H+ (R00939, EC 1.5.1.3). Catalysed by dihydrofolate reductase: DHFR.
5,10-Methenyltetrahydrofolate => Folinic acid. Folinic acid <=> 5,10-Methenyltetrahydrofolate + H2O (R02300, EC 2.1.2.10). Catalysed by glycine cleavage system T protein (aminomethyltransferase): AMT.
Folinic acid => 5,10-Methenyltetrahydrofolate. ATP + Folinic acid + H+ <=> ADP + Orthophosphate + 5,10-Methenyltetrahydrofolate (R02301, EC 6.3.3.2). Catalysed by 5-formyltetrahydrofolate cyclo-ligase: 102755094, MTHFS (102760770).
5,10-Methenyltetrahydrofolate <=> 5-Formiminotetrahydrofolate. 5-Formiminotetrahydrofolate + H+ <=> 5,10-Methenyltetrahydrofolate + Ammonia (R02302, EC 4.3.1.4). Catalysed by glutamate formiminotransferase / formiminotetrahydrofolate cyclodeaminase: FTCD (102761291).
5-Formiminotetrahydrofolate <=> Tetrahydrofolate. 5-Formiminotetrahydrofolate + L-Glutamate <=> Tetrahydrofolate + N-Formimino-L-glutamate (R02287, EC 2.1.2.5). Catalysed by glutamate formiminotransferase / formiminotetrahydrofolate cyclodeaminase: FTCD.
5,10-Methenyltetrahydrofolate => Tetrahydrofolate. 5'-Phosphoribosylglycinamide + 5,10-Methenyltetrahydrofolate + H2O <=> 5'-Phosphoribosyl-N-formylglycinamide + Tetrahydrofolate (R04326, EC 2.1.2.2). Catalysed by phosphoribosylamine--glycine ligase / phosphoribosylglycinamide formyltransferase / phosphoribosylformylglycinamidine cyclo-ligase: GART (102772036).
Folinic acid => Tetrahydrofolate. Folinic acid + L-Glutamate <=> Tetrahydrofolate + N-Formyl-L-glutamate (R03189, EC 2.1.2.5). Catalysed by glutamate formiminotransferase / formiminotetrahydrofolate cyclodeaminase: FTCD.
10-Formyltetrahydrofolate => Tetrahydrofolate. 10-Formyltetrahydrofolate + NADP+ + H2O <=> Tetrahydrofolate + CO2 + NADPH + H+ (R00941, EC 1.5.1.6). Catalysed by formyltetrahydrofolate dehydrogenase: ALDH1L1 (102751421), ALDH1L2 (102763705).
10-Formyltetrahydrofolate <=> Tetrahydrofolate. 10-Formyltetrahydrofolate + 5'-Phosphoribosylglycinamide <=> Tetrahydrofolate + 5'-Phosphoribosyl-N-formylglycinamide (R04325, EC 2.1.2.2). Catalysed by phosphoribosylamine--glycine ligase / phosphoribosylglycinamide formyltransferase / phosphoribosylformylglycinamidine cyclo-ligase: GART.
10-Formyltetrahydrofolate <=> Tetrahydrofolate. 10-Formyltetrahydrofolate + 1-(5'-Phosphoribosyl)-5-amino-4-imidazolecarboxamide <=> Tetrahydrofolate + 1-(5'-Phosphoribosyl)-5-formamido-4-imidazolecarboxamide (R04560, EC 2.1.2.3). Catalysed by phosphoribosylaminoimidazolecarboxamide formyltransferase / IMP cyclohydrolase: ATIC (102764242).
Glycine + S-Adenosyl-L-methionine => Sarcosine + S-Adenosyl-L-homocysteine. S-Adenosyl-L-methionine + Glycine <=> S-Adenosyl-L-homocysteine + Sarcosine (R00367, EC 2.1.1.20). Catalysed by glycine N-methyltransferase: GNMT (102760706).
L-Homocysteine => L-Methionine. S-Methyl-L-methionine + L-Homocysteine <=> 2 L-Methionine (R11063, EC 2.1.1.10). Catalysed by homocysteine S-methyltransferase: BHMT2 (102758612).
Folate => Tetrahydrofolate. Tetrahydrofolate + 2 NAD+ <=> Folate + 2 NADH + 2 H+ (R00937, EC 1.5.1.3). Catalysed by dihydrofolate reductase: DHFR.
Folate => Tetrahydrofolate. Tetrahydrofolate + 2 NADP+ <=> Folate + 2 NADPH + 2 H+ (R00940, EC 1.5.1.3). Catalysed by dihydrofolate reductase: DHFR.
Folate <=> Dihydrofolate. Dihydrofolate + NAD+ <=> Folate + NADH + H+ (R02235, EC 1.5.1.3). Catalysed by dihydrofolate reductase: DHFR.
Folate <=> Dihydrofolate. Dihydrofolate + NADP+ <=> Folate + NADPH + H+ (R02236, EC 1.5.1.3). Catalysed by dihydrofolate reductase: DHFR.

Other genes on the map:
GLDC (102768967): glycine decarboxylase [K00281; EC 1.4.4.2]
DLD (102774631): dihydrolipoamide dehydrogenase [K00382; EC 1.8.1.4]
102754084: glycine cleavage system H protein [K02437]
GCSH (102771680): glycine cleavage system protein H [K02437]

Name of this pathway: One carbon pool by folate - Myotis davidii (David's myotis)
KEGG pathway myd00670
Class: Metabolism > Metabolism of cofactors and vitamins

Modules complete in this genome:
Methionine degradation (M00035)
C1-unit interconversion, eukaryotes (M00141)
Cysteine biosynthesis, homocysteine + serine => cysteine (M00338)
Betaine biosynthesis, choline => betaine (M00555)
Glycine cleavage system (M00621)
Betaine metabolism, animals, betaine => glycine (M00974)
